Trehalose biosynthesis in Acidiphilium cryptum JF-5

Class: Glycan biosynthesis. Proteins placed by automatic annotation (unreviewed entries).

Member: trehalose-phosphatase (EC 3.1.3.12). Genes: Acry_0866 (A5FWV3)
  alpha,alpha-trehalose 6-phosphate + H2O = alpha,alpha-trehalose + phosphate [RHEA:23420]
